A KEGG organism pathway
Organism: Pseudogemmobacter blasticus (Prokaryotes > Bacteria > Alphaproteobacteria > Pseudogemmobacter)
Derived from the reference map by orthology, which does not show that the pathway is active here.

[Reactions]
  Lactoyl-CoA => (S)-Lactate. Lactoyl-CoA + Acetate <=> (S)-Lactate + Acetyl-CoA (R05508, EC 2.8.3.1). Catalysed by propionate CoA-transferase: B6K69_13610.
  Acrylamide => Acrylic acid. Acrylic acid + Ammonia <=> Acrylamide + H2O (R05551, EC 3.5.1.4). Catalysed by amidase: B6K69_05195, B6K69_05220.
  2-Phenylacetamide => Phenylacetic acid. 2-Phenylacetamide + H2O <=> Phenylacetic acid + Ammonia (R02540, EC 3.5.1.4). Catalysed by amidase: B6K69_05195, B6K69_05220.

Name of this pathway: Styrene degradation - Pseudogemmobacter blasticus
KEGG pathway rbl00643
Class: Metabolism > Xenobiotics biodegradation and metabolism
